GDP-L-fucose biosynthesis via de novo pathway in Cephalotus follicularis

Class: Nucleotide-sugar biosynthesis. Proteins placed by automatic annotation (unreviewed entries).

Sub-pathway: GDP-L-fucose from GDP-alpha-D-mannose
Step 2 of 2: GDP-L-fucose synthase (EC 1.1.1.271). Genes: CFOL_v3_18478 (A0A1Q3C4I9)
  GDP-beta-L-fucose + NADP(+) = GDP-4-dehydro-alpha-D-rhamnose + NADPH + H(+) [RHEA:18885]
